Organism: Pseudomonas taiwanensis. Proteins placed by automatic annotation (unreviewed entries).

Sub-pathway: L-valine from pyruvate
Step 1 of 4: acetolactate synthase (EC 2.2.1.6). Genes: ilvN (ICN73_10395, A0A7L9GL64), ICN73_10390 (A0A7L9GLN6)
  2 pyruvate + H(+) = (2S)-2-acetolactate + CO2 [RHEA:25249]
Step 2 of 4: ketol-acid reductoisomerase (NADP(+)) (EC 1.1.1.86); ketol-acid reductoisomerase [NAD(P)(+)] (EC 1.1.1.383). Genes: ilvC (ICN73_10400, A0A7L9GLI5)
  (2R)-2,3-dihydroxy-3-methylbutanoate + NADP(+) = (2S)-2-acetolactate + NADPH + H(+) [RHEA:22068]
  (2R,3R)-2,3-dihydroxy-3-methylpentanoate + NADP(+) = (S)-2-ethyl-2-hydroxy-3-oxobutanoate + NADPH + H(+) [RHEA:13493]
Step 3 of 4: dihydroxy-acid dehydratase (EC 4.2.1.9). Genes: ilvD (ICN73_17045, A0A7L9GAV6), ilvD (ICN73_08020, A0A7L9GK24)
  (2R)-2,3-dihydroxy-3-methylbutanoate = 3-methyl-2-oxobutanoate + H2O [RHEA:24809]
  (2R,3R)-2,3-dihydroxy-3-methylpentanoate = (S)-3-methyl-2-oxopentanoate + H2O [RHEA:27694]
Step 4 of 4: branched-chain-amino-acid transaminase (EC 2.6.1.42). Genes: ICN73_18410 (A0A7L9GBU3)
  L-leucine + 2-oxoglutarate = 4-methyl-2-oxopentanoate + L-glutamate [RHEA:18321]
  L-isoleucine + 2-oxoglutarate = (S)-3-methyl-2-oxopentanoate + L-glutamate [RHEA:24801]
  L-valine + 2-oxoglutarate = 3-methyl-2-oxobutanoate + L-glutamate [RHEA:24813]

Pathway: L-valine biosynthesis (amino-acid biosynthesis) in Pseudomonas taiwanensis.
